(R)-pantothenate biosynthesis in Ochrobactrum soli

Class: Cofactor biosynthesis. Proteins placed by automatic annotation (unreviewed entries).

Sub-pathway: (R)-pantoate from 3-methyl-2-oxobutanoate
Step 1 of 2: 3-methyl-2-oxobutanoate hydroxymethyltransferase (EC 2.1.2.11). Genes: panB (HKX02_00795, A0A849KEC3)
  (6R)-5,10-methylene-5,6,7,8-tetrahydrofolate + 3-methyl-2-oxobutanoate + H2O = 2-dehydropantoate + (6S)-5,6,7,8-tetrahydrofolate [RHEA:11824]

Sub-pathway: (R)-pantothenate from (R)-pantoate and beta-alanine
Step 1 of 1: pantoate--beta-alanine ligase (AMP-forming) (EC 6.3.2.1). Genes: panC (HKX02_00800, A0A849KMW9)
  (R)-pantoate + beta-alanine + ATP = (R)-pantothenate + AMP + diphosphate + H(+) [RHEA:10912]
